L-tryptophan degradation via kynurenine pathway in Mesorhizobium loti

Class: Amino-acid degradation. Proteins placed by automatic annotation (unreviewed entries).

Sub-pathway: L-kynurenine from L-tryptophan
Step 1 of 2: tryptophan 2,3-dioxygenase (EC 1.13.11.11). Genes: kynA (C8D77_10828, A0A8E3B3G4)
  L-tryptophan + O2 = N-formyl-L-kynurenine [RHEA:24536]
